A KEGG organism pathway
Organism: Komagataeibacter nataicola (Prokaryotes > Bacteria > Alphaproteobacteria > Komagataeibacter)
Genes are placed on KEGG's reference pathway by orthology. The organism may not use every step.

[Reactions]
2-Phosphoglycolate => Glycolate. 2-Phosphoglycolate + H2O <=> Glycolate + Orthophosphate (R01334, EC 3.1.3.18). Catalysed by phosphoglycolate phosphatase: B0W47_13645, B0W47_14675.
Hydrogen peroxide => Oxygen. 2 Hydrogen peroxide <=> Oxygen + 2 H2O (R00009, EC 1.11.1.6). Catalysed by catalase: B0W47_00435.
Glycine => L-Serine. 5,10-Methylenetetrahydrofolate + Glycine + H2O <=> Tetrahydrofolate + L-Serine (R00945, EC 2.1.2.1). Catalysed by glycine hydroxymethyltransferase: glyA (B0W47_02465).
Hydroxypyruvate => D-Glycerate. D-Glycerate + NAD+ <=> Hydroxypyruvate + NADH + H+ (R01388, EC 1.1.1.81). Catalysed by glyoxylate/hydroxypyruvate reductase: B0W47_06360, B0W47_15755, B0W47_14515.
Hydroxypyruvate => D-Glycerate. D-Glycerate + NADP+ <=> Hydroxypyruvate + NADPH + H+ (R01392, EC 1.1.1.79, 1.1.1.81). Catalysed by glyoxylate/hydroxypyruvate reductase: B0W47_06360, B0W47_15755, B0W47_14515.
Glycine => Ammonia. Glycine + Tetrahydrofolate + NAD+ <=> 5,10-Methylenetetrahydrofolate + Ammonia + CO2 + NADH + H+ (R01221, EC 1.4.1.27). Catalysed by glycine cleavage system P protein (glycine dehydrogenase): B0W47_12310; dihydrolipoyl dehydrogenase: B0W47_09965, B0W47_03370; glycine cleavage system T protein (aminomethyltransferase): gcvT (B0W47_12300); glycine cleavage system H protein: B0W47_12305.
Acetyl-CoA + Oxaloacetate <=> Citrate. Citrate + CoA <=> Acetyl-CoA + H2O + Oxaloacetate (R00351, EC 2.3.3.1). Catalysed by citrate synthase: B0W47_02990.
Citrate <=> cis-Aconitate. Citrate <=> cis-Aconitate + H2O (R01325, EC 4.2.1.3). Catalysed by aconitate hydratase: B0W47_09710.
cis-Aconitate <=> Isocitrate. Isocitrate <=> cis-Aconitate + H2O (R01900, EC 4.2.1.3). Catalysed by aconitate hydratase: B0W47_09710.
Glycolaldehyde <=> Glycolate. Glycolaldehyde + NAD+ + H2O <=> Glycolate + NADH + H+ (R01333, EC 1.2.1.21). Catalysed by lactaldehyde dehydrogenase / glycolaldehyde dehydrogenase: B0W47_12455.
Glycolate <=> Glyoxylate. Glycolate + NADP+ <=> Glyoxylate + NADPH + H+ (R00465, EC 1.1.1.79). Catalysed by glyoxylate/hydroxypyruvate reductase: B0W47_06360, B0W47_15755, B0W47_14515.
L-Glutamate => L-Glutamine. ATP + L-Glutamate + Ammonia <=> ADP + Orthophosphate + L-Glutamine (R00253, EC 6.3.1.2). Catalysed by glutamine synthetase: B0W47_07980.
D-Glycerate => 2-Phospho-D-glycerate. D-Glycerate + ATP <=> 2-Phospho-D-glycerate + ADP (R08572, EC 2.7.1.165). Catalysed by glycerate 2-kinase: B0W47_12440.
Acetate => Acetyl-CoA. ATP + Acetate + CoA <=> AMP + Diphosphate + Acetyl-CoA (R00235, EC 6.2.1.1). Catalysed by acetyl-CoA synthetase: B0W47_06505.
4-Hydroxy-2-oxoglutarate <=> Pyruvate + Glyoxylate (R00470, EC 4.1.3.42). Catalysed by 2-dehydro-3-deoxyphosphogluconate aldolase / (4S)-4-hydroxy-2-oxoglutarate aldolase: B0W47_12245.
N-Formylderivatives => Formate. N-Formyl-L-glutamate + H2O <=> Formate + L-Glutamate (R00525, EC 3.5.1.68). Catalysed by N-formylglutamate deformylase: B0W47_16180.
N-Formylderivatives => Formate. 10-Formyltetrahydrofolate + H2O <=> Formate + Tetrahydrofolate (R00944, EC 3.5.1.10). Catalysed by formyltetrahydrofolate deformylase: B0W47_07070, B0W47_16085.
meso-Tartaric acid <=> 2-Hydroxy-3-oxosuccinate. meso-Tartaric acid + NAD+ <=> 2-Hydroxy-3-oxosuccinate + NADH + H+ (R02545, EC 1.1.1.93). Catalysed by tartrate dehydrogenase/decarboxylase / D-malate dehydrogenase: B0W47_06400.
(R,R)-Tartaric acid <=> 2-Hydroxy-3-oxosuccinate. (R,R)-Tartaric acid + NAD+ <=> 2-Hydroxy-3-oxosuccinate + NADH + H+ (R06180, EC 1.1.1.93). Catalysed by tartrate dehydrogenase/decarboxylase / D-malate dehydrogenase: B0W47_06400.

Name of this pathway: Glyoxylate and dicarboxylate metabolism - Komagataeibacter nataicola
KEGG pathway kna00630
Class: Metabolism > Carbohydrate metabolism

[Modules complete in this genome]
Glycine cleavage system (M00621)
